Organism: Calamus simplicifolius
Source: MapMan bin assignment (PLAZA 5.0)

Subgroup 1 (30):
CALSI_Maker00001264 CALSI_Maker00003610 CALSI_Maker00003616 CALSI_Maker00007583 CALSI_Maker00007633 CALSI_Maker00011321 CALSI_Maker00011323 CALSI_Maker00012941 CALSI_Maker00013754 CALSI_Maker00015043 CALSI_Maker00015046 CALSI_Maker00016456 CALSI_Maker00017249 CALSI_Maker00018845 CALSI_Maker00021577 CALSI_Maker00023528 CALSI_Maker00025850 CALSI_Maker00027103 CALSI_Maker00035185 CALSI_Maker00035423 CALSI_Maker00035675 CALSI_Maker00036161 CALSI_Maker00036173 CALSI_Maker00038243 CALSI_Maker00039282
CALSI_Maker00040062 CALSI_Maker00041644 CALSI_Maker00043510 CALSI_Maker00043832 CALSI_Maker00043836

Subgroup 2 (2):
CALSI_Maker00034272, CALSI_Maker00045194

Subgroup 3 (3):
CALSI_Maker00011778, CALSI_Maker00038896, CALSI_Maker00037281

Subgroup 4 (3):
CALSI_Maker00015399, CALSI_Maker00031621, CALSI_Maker00050947

Subgroup 5 (2):
CALSI_Maker00005225, CALSI_Maker00026426

Subgroup 6 (1):
CALSI_Maker00027964

Subgroup 7 (2):
CALSI_Maker00012873, CALSI_Maker00047618

MapMan bin: Chromatin organisation > post-translational histone modification > histone lysine methylation > JmjC group histone demethylase activities
Identifier: 12.3.3.8
Parent bin: Chromatin organisation > post-translational histone modification > histone lysine methylation
Child terms with annotated genes: Chromatin organisation > post-translational histone modification > histone lysine methylation > JmjC group histone demethylase activities > histone demethylase (KDM3) (30); Chromatin organisation > post-translational histone modification > histone lysine methylation > JmjC group histone demethylase activities > histone demethylase (JMJD6) (2); Chromatin organisation > post-translational histone modification > histone lysine methylation > JmjC group histone demethylase activities > histone demethylase (PKDM7) (3); Chromatin organisation > post-translational histone modification > histone lysine methylation > JmjC group histone demethylase activities > histone demethylase (PKDM8) (3); Chromatin organisation > post-translational histone modification > histone lysine methylation > JmjC group histone demethylase activities > histone demethylase (PKDM9) (2); Chromatin organisation > post-translational histone modification > histone lysine methylation > JmjC group histone demethylase activities > histone demethylase (PKDM11) (1); Chromatin organisation > post-translational histone modification > histone lysine methylation > JmjC group histone demethylase activities > histone demethylase (PKDM12) (2)
